Araip.1K1BT targets
Arachis ipaensis, PlantRegMap

Method: promoter motif matches that lie in conserved elements or pass the FunTFBS conservation filter

Targets with a functional binding site (FunTFBS) (100):
Araip.T9KCB, Araip.FW7GM, Araip.1AP9K, Araip.91947, Araip.11643, Araip.6IK4X, Araip.7W4LM, Araip.9L82B, Araip.87JV8, Araip.KRL84, Araip.00QX5, Araip.JJ40M, Araip.UYT6N, Araip.DT2WX, Araip.7P91S, Araip.U2VGL, Araip.W6NII, Araip.TS0SQ, Araip.279B9, Araip.AS5XR, Araip.5M5DL, Araip.JP12S, Araip.J4JHJ, Araip.S9VCL, Araip.P81AY,
Araip.VQ5S9, Araip.DJ263, Araip.QJ7G3, Araip.49NYC, Araip.FY50U, Araip.DDD6V, Araip.4Z9YM, Araip.DH7JW, Araip.7B62E, Araip.K776G, Araip.XJP9J, Araip.NUV8F, Araip.PC9NR, Araip.A6M6K, Araip.V7BYX, Araip.ZTD1S, Araip.P3BCC, Araip.J2LHI, Araip.L5ERK, Araip.EF3JI, Araip.CI38D, Araip.18474, Araip.43P31, Araip.27R71, Araip.G03XU,
Araip.TH4WF, Araip.I5YGD, Araip.V2KQZ, Araip.U2CTD, Araip.80FN1, Araip.SDL5P, Araip.B0ZFY, Araip.878L6, Araip.E87WN, Araip.C3FWP, Araip.95LB8, Araip.EU2XD, Araip.LG7R1, Araip.5ZR70, Araip.GNB65, Araip.H5GIN, Araip.TTQ45, Araip.25ZCW, Araip.P6WM6, Araip.791QQ, Araip.4JZ1Y, Araip.DH2VM, Araip.Z3JHS, Araip.491MP, Araip.TM0T5,
Araip.J7EFH, Araip.BL1CU, Araip.9V8AS, Araip.7Y2IR, Araip.67SLS, Araip.774UX, Araip.WG8PF, Araip.119EB, Araip.65APQ, Araip.D6LRR, Araip.AHI1I, Araip.66GXB, Araip.3B0US, Araip.G9AT5, Araip.W3HL3, Araip.RJ07Z, Araip.42SFK, Araip.NEM14, Araip.P5G7K, Araip.U32YB, Araip.UDU7A, Araip.R1LY9, Araip.1YR52, Araip.CC90S, Araip.RIF2S

Targets with a motif in a conserved element (288):
Araip.3LG69, Araip.QUV60, Araip.KS45K, Araip.U0Y4C, Araip.LZ05E, Araip.Q84YK, Araip.RPV0Z, Araip.34X53, Araip.C70HN, Araip.9LQ1M, Araip.3NL4M, Araip.GE2VQ, Araip.IBV0X, Araip.XVL9X, Araip.Q6AU7, Araip.U15FR, Araip.B0DA9, Araip.GY0P0, Araip.U7R07, Araip.G4SZ0, Araip.SGS4X, Araip.AZ2W1, Araip.T0GY2, Araip.X0AUJ, Araip.Q2F4W,
Araip.9H5ME, Araip.TUY4W, Araip.JT3XK, Araip.YN7KH, Araip.TTH4T, Araip.R952N, Araip.PW834, Araip.0MK02, Araip.I88KK, Araip.8H8TB, Araip.TQ5RK, Araip.73ST3, Araip.P9WIY, Araip.38LZ0, Araip.SV4TB, Araip.B5M84, Araip.ZZM8J, Araip.J67M0, Araip.UJ6B2, Araip.K08CD, Araip.AKW6F, Araip.D9NIG, Araip.NN6IB, Araip.JTV7J, Araip.FD7MI,
Araip.IQ4QZ, Araip.P8M4I, Araip.PH5VR, Araip.XWH99, Araip.LLJ0S, Araip.A7PL1, Araip.IBG9E, Araip.U4B4P, Araip.RRM92, Araip.B9NBT, Araip.40I1A, Araip.J314H, Araip.BHQ1D, Araip.MAP4C, Araip.UI64M, Araip.6V5T5, Araip.X1FHE, Araip.R5EGC, Araip.RD53Y, Araip.Z4AQV, Araip.RV63R, Araip.9D7FV, Araip.5F544, Araip.944RE, Araip.YZ55S,
Araip.GX6D3, Araip.U2PX0, Araip.MC3BU, Araip.9D138, Araip.NT8KP, Araip.1U24Z, Araip.49T7Y, Araip.J1BEP, Araip.PFR0R, Araip.075RC, Araip.GB59K, Araip.M4B28, Araip.CRU6Z, Araip.E1NZL, Araip.287GB, Araip.QK41U, Araip.I4JXQ, Araip.66UUH, Araip.3D0UR, Araip.T3WCA, Araip.N548I, Araip.NI2BS, Araip.J0GLY, Araip.ZJ8ZP, Araip.ZWF74,
Araip.L70ZM, Araip.SH3RA, Araip.QBP0N, Araip.BZS09, Araip.Q1UQI, Araip.PRY9G, Araip.N3MRQ, Araip.BLG7E, Araip.YWV0K, Araip.NJ40E, Araip.78TK8, Araip.K9ABC, Araip.W6YCD, Araip.T7YFT, Araip.I19GZ, Araip.L1PEE, Araip.PL33P, Araip.993UZ, Araip.E5ASS, Araip.VNH9W, Araip.M2XX0, Araip.4A998, Araip.AA0NE, Araip.WJL2T, Araip.H1Y7A,
Araip.R687R, Araip.B16CX, Araip.981XM, Araip.CK6FF, Araip.3RV12, Araip.S9G3C, Araip.V2AV9, Araip.JQ4TL, Araip.M13HY, Araip.9CX3F, Araip.B238U, Araip.JYQ4Z, Araip.TQN5A, Araip.L4X0W, Araip.YZ7MJ, Araip.1TU3W, Araip.LPX0J, Araip.GD3PG, Araip.HF1C0, Araip.GGW4P, Araip.G0G46, Araip.H5YE2, Araip.J39B9, Araip.I53JU, Araip.V9EKQ,
Araip.JKW72, Araip.72A30, Araip.MI2SQ, Araip.9V0W5, Araip.UJZ0T, Araip.B0UDC, Araip.L3NWH, Araip.S3GXY, Araip.D2DBJ, Araip.H33SV, Araip.KU324, Araip.H1ZEA, Araip.JP2KL, Araip.D97MW, Araip.9U01V, Araip.GA8G2, Araip.KW46U, Araip.0PG5I, Araip.URC8W, Araip.D1M07, Araip.AN87D, Araip.IET6L, Araip.R8R5W, Araip.X44XR, Araip.UE9MA,
Araip.SVY57, Araip.Z76YZ, Araip.F83NR, Araip.AE08Z, Araip.H1403, Araip.BHW2G, Araip.70T8A, Araip.7SW2Q, Araip.GKP33, Araip.T17P5, Araip.SSU86, Araip.Y6XIR, Araip.WJ5K6, Araip.A5DZ6, Araip.G1GCS, Araip.ZI6SJ, Araip.Y7ENC, Araip.18CW0, Araip.MD7UD, Araip.WLQ5J, Araip.KK73W, Araip.RR59I, Araip.P3DTL, Araip.ZF3TB, Araip.S3BW6,
Araip.H09FU, Araip.7BH1Y, Araip.RNP08, Araip.BX1V3, Araip.A0AQ3, Araip.QZU8U, Araip.533AH, Araip.3D3RR, Araip.PD5F8, Araip.M98K4, Araip.U7E4D, Araip.GB85H, Araip.A09J4, Araip.1P6L4, Araip.MC3E6, Araip.G84SY, Araip.NN2A9, Araip.3VS2F, Araip.JG1MS, Araip.X9PEU, Araip.386PW, Araip.VEP8T, Araip.877PW, Araip.K4CFG, Araip.RS9FT,
Araip.AAW1J, Araip.0LN5S, Araip.C5P37, Araip.502RD, Araip.167PI, Araip.983RG, Araip.S3E2A, Araip.V50V7, Araip.P7LXV, Araip.4Y0Y0, Araip.BXK4L, Araip.I10GN, Araip.F90HQ, Araip.J2UGU, Araip.67TCN, Araip.H1Q4T, Araip.X7ILV, Araip.047SZ, Araip.M3K7N, Araip.2C4GY, Araip.VAX9L, Araip.4KS5C, Araip.XV55P, Araip.5EE81, Araip.20IHP,
Araip.NYR45, Araip.A3GSN, Araip.Z6IWN, Araip.89D8R, Araip.T90L8, Araip.CG59I, Araip.5D0B3, Araip.H9R81, Araip.4K05M, Araip.JQQ8M, Araip.QL8C7, Araip.DW1CY, Araip.X5WJL, Araip.IGK1A, Araip.V5I65, Araip.IJ1XI, Araip.K2R0R, Araip.UDG0W, Araip.W6YJP, Araip.LZX9U, Araip.7M5XS, Araip.X0F2S, Araip.PD9M5, Araip.96GN7, Araip.7G4BN,
Araip.W27DG, Araip.VS6HJ, Araip.W6TR0, Araip.0L29C, Araip.489C1, Araip.VXS50, Araip.KRJ6V, Araip.F5SY9, Araip.B06YF, Araip.F8FRB, Araip.AZ4PD, Araip.JJ40K, Araip.TF2XM
